Organism: Flavobacterium succinicans. Proteins placed by automatic annotation (unreviewed entries).

Sub-pathway: malonyl-CoA from acetyl-CoA
Step 1 of 1: biotin carboxylase (EC 6.3.4.14). Genes: accC (FLB_19260, A0A199XQP3), SAMN05444143_101410 (A0A1I4RL07)
  N(6)-biotinyl-L-lysyl-[protein] + hydrogencarbonate + ATP = N(6)-carboxybiotinyl-L-lysyl-[protein] + ADP + phosphate + H(+) [RHEA:13501]
Step 1 of 1: acetyl-CoA carboxytransferase (EC 2.1.3.15). Genes: accD (FLB_17600, A0A199XQN9), accA (FLB_05110, A0A199XTL6), accD (SAMN05444143_101425, A0A1I4RMY9), accA (SAMN05444143_101915, A0A1I4SNF1)
  N(6)-carboxybiotinyl-L-lysyl-[protein] + acetyl-CoA = N(6)-biotinyl-L-lysyl-[protein] + malonyl-CoA [RHEA:54728]

Pathway: malonyl-CoA biosynthesis (lipid metabolism) in Flavobacterium succinicans.
